Organism: Zea mays
Source: MapMan bin assignment (PLAZA 5.0)

Reader (19):
Zm00001eb390780 Zm00001eb117310 LOC100383436 LOC100191952 LOC100381631 LOC100281658 LOC109942023 LOC100285206 LOC100383598 LOC100383150 LOC100192484 LOC100382589 LOC103651353 Zm00001eb067780 LOC100193484 LOC100193454 LOC100502368 LOC100382673 LOC100383052

MapMan bin: RNA processing > RNA modification > mRNA methylation > N6-methyladenosine methylation reading
Identifier: 16.5.8.2
Parent bin: RNA processing > RNA modification > mRNA methylation
Child terms with annotated genes: RNA processing > RNA modification > mRNA methylation > N6-methyladenosine methylation reading > methylation reader (ECT) (19)
